Pathway: Propanoate metabolism - Billgrantia diversa
KEGG pathway hamc00640
Organism: Billgrantia diversa (Prokaryotes > Bacteria > other Gammaproteobacteria > Billgrantia)
Projected from a reference pathway through KEGG orthologs, so not all of it need apply to this organism.
Class: Metabolism > Carbohydrate metabolism

Methylcitrate cycle (module M00982, complete in this genome)
(1) Oxaloacetate + Propanoyl-CoA <=> 2-Methylcitrate. 2-Methylcitrate + CoA <=> Propanoyl-CoA + Oxaloacetate + H2O (R00931, EC 2.3.3.5). Catalysed by 2-methylcitrate synthase: prpC (HNO52_14285).
(2) 2-Methylcitrate => 2-Methyl-trans-aconitate. 2-Methylcitrate <=> 2-Methyl-trans-aconitate + H2O (R11263, EC 4.2.1.117). Catalysed by 2-methylcitrate dehydratase (2-methyl-trans-aconitate forming): acnD (HNO52_14280).
(3) 2-Methyl-trans-aconitate <=> (Z)-But-2-ene-1,2,3-tricarboxylate (R11264, EC 5.3.3.-). Catalysed by 2-methylaconitate isomerase: prpF (HNO52_14275).
* Alternative to steps 2-3: 2-Methylcitrate => (Z)-But-2-ene-1,2,3-tricarboxylate. 2-Methylcitrate <=> (Z)-But-2-ene-1,2,3-tricarboxylate + H2O (R04424, EC 4.2.1.79). Catalysed by 2-methylcitrate dehydratase: prpD (HNO52_14270).
(4) (Z)-But-2-ene-1,2,3-tricarboxylate <=> (2S,3R)-3-Hydroxybutane-1,2,3-tricarboxylate. (2S,3R)-3-Hydroxybutane-1,2,3-tricarboxylate <=> (Z)-But-2-ene-1,2,3-tricarboxylate + H2O (R04425, EC 4.2.1.99). Catalysed by aconitate hydratase 2 / 2-methylisocitrate dehydratase: acnB (HNO52_09440); aconitate hydratase A / 2-methylisocitrate dehydratase: acnA (HNO52_02515).
(5) (2S,3R)-3-Hydroxybutane-1,2,3-tricarboxylate <=> Succinate. (2S,3R)-3-Hydroxybutane-1,2,3-tricarboxylate <=> Pyruvate + Succinate (R00409, EC 4.1.3.30). Catalysed by isocitrate/methylisocitrate lyase: HNO52_06900; methylisocitrate lyase: prpB (HNO52_14290).
(6) Succinate => Fumarate. Quinone + Succinate <=> Hydroquinone + Fumarate (R02164, EC 1.3.5.1). Catalysed by succinate dehydrogenase flavoprotein subunit: HNO52_06695; succinate dehydrogenase iron-sulfur subunit: HNO52_00845, HNO52_06700; succinate dehydrogenase cytochrome b subunit: sdhC (HNO52_06685); succinate dehydrogenase membrane anchor subunit: sdhD (HNO52_06690).
(7) Fumarate => (S)-Malate. (S)-Malate <=> Fumarate + H2O (R01082, EC 4.2.1.2). Catalysed by fumarate hydratase, class I: HNO52_10600; fumarate hydratase, class II: HNO52_09150.
(8) (S)-Malate => Oxaloacetate. (S)-Malate + NAD+ <=> Oxaloacetate + NADH + H+ (R00342, EC 1.1.1.37). Catalysed by malate dehydrogenase: HNO52_15010.

Dimethylsulfoniopropionate (DMSP) degradation, cleavage pathway, DMSP => acetyl-CoA (module M00991, partly present)
(1) S,S-Dimethyl-beta-propiothetin => Dimethyl sulfide + 3-Hydroxypropanoate. Reaction R13452. No gene is listed for this step.
(2) 3-Hydroxypropanoate <=> 3-Oxopropanoate (R13457). Catalysed by 3-hydroxypropionate dehydrogenase: HNO52_05695.
(3) 3-Oxopropanoate => Acetyl-CoA. 3-Oxopropanoate + CoA + NAD+ <=> Acetyl-CoA + CO2 + NADH + H+ (R00705, EC 1.2.1.18, 1.2.1.27). Catalysed by malonate-semialdehyde dehydrogenase (acetylating) / methylmalonate-semialdehyde dehydrogenase: HNO52_02000, HNO52_09330, HNO52_16575. Alternatively: 3-Oxopropanoate + CoA + NADP+ <=> Acetyl-CoA + CO2 + NADPH + H+ (R00706, EC 1.2.1.18). Catalysed by malonate-semialdehyde dehydrogenase (acetylating) / methylmalonate-semialdehyde dehydrogenase: HNO52_02000, HNO52_09330, HNO52_16575.

Further reactions
* Propenoyl-CoA <=> 3-Hydroxypropionyl-CoA. 3-Hydroxypropionyl-CoA <=> Propenoyl-CoA + H2O (R03045, EC 4.2.1.17). Catalysed by enoyl-CoA hydratase: HNO52_03755; 3-hydroxyacyl-CoA dehydrogenase / enoyl-CoA hydratase / 3-hydroxybutyryl-CoA epimerase / enoyl-CoA isomerase: fadB (HNO52_14150).
* (R)-Methylmalonyl-CoA <=> Succinyl-CoA (R00833, EC 5.4.99.2). Catalysed by methylmalonyl-CoA mutase, N-terminal domain: HNO52_05000; methylmalonyl-CoA mutase, C-terminal domain: HNO52_04995.
* Propanoyl-CoA <=> Propionyladenylate. Propionyladenylate + CoA <=> AMP + Propanoyl-CoA (R00926, EC 6.2.1.1, 6.2.1.17). Catalysed by acetyl-CoA synthetase: acs (HNO52_04275), HNO52_07640, acsA (HNO52_08545); propionyl-CoA synthetase: HNO52_10175.
* Propionyladenylate <=> Propanoate. ATP + Propanoate <=> Diphosphate + Propionyladenylate (R01354, EC 6.2.1.1, 6.2.1.17). Catalysed by acetyl-CoA synthetase: acs, HNO52_07640, acsA; propionyl-CoA synthetase: HNO52_10175.
* Propanoate <=> Propanoyl-CoA. ATP + Propanoate + CoA <=> ADP + Orthophosphate + Propanoyl-CoA (R00920, EC 6.2.1.13). Catalysed by acetate---CoA ligase (ADP-forming): HNO52_11355, HNO52_13740.
* Propanoyl phosphate <=> Propanoyl-CoA. Propanoyl-CoA + Orthophosphate <=> Propanoyl phosphate + CoA (R00921, EC 2.3.1.8). Catalysed by phosphate acetyltransferase: HNO52_08430; phosphate acetyltransferase: pta (HNO52_06225).
* Thiamin diphosphate + 2-Oxobutanoate => 2-(alpha-Hydroxypropyl)thiamine diphosphate. 2-Oxobutanoate + Thiamin diphosphate <=> 2-(alpha-Hydroxypropyl)thiamine diphosphate + CO2 (R10996, EC 1.2.4.4). Catalysed by 2-oxoisovalerate dehydrogenase E1 component subunit alpha: HNO52_09915; 2-oxoisovalerate dehydrogenase E1 component subunit beta: HNO52_09920; 2-oxoisovalerate dehydrogenase E1 component: pdhA (HNO52_08550), HNO52_14190.
* 2-(alpha-Hydroxypropyl)thiamine diphosphate + Enzyme N6-(lipoyl)lysine <=> Enzyme N6-(S-propyldihydrolipoyl)lysine + Thiamin diphosphate (R10997, EC 1.2.4.4). Catalysed by 2-oxoisovalerate dehydrogenase E1 component subunit alpha: HNO52_09915; 2-oxoisovalerate dehydrogenase E1 component subunit beta: HNO52_09920; 2-oxoisovalerate dehydrogenase E1 component: pdhA, HNO52_14190.
* Enzyme N6-(S-propyldihydrolipoyl)lysine => Enzyme N6-(dihydrolipoyl)lysine + Propanoyl-CoA. Propanoyl-CoA + Enzyme N6-(dihydrolipoyl)lysine <=> CoA + Enzyme N6-(S-propyldihydrolipoyl)lysine (R10998, EC 2.3.1.168). Catalysed by 2-oxoisovalerate dehydrogenase E2 component (dihydrolipoyl transacylase): HNO52_09925.
* Enzyme N6-(dihydrolipoyl)lysine => Enzyme N6-(lipoyl)lysine. Enzyme N6-(dihydrolipoyl)lysine + NAD+ <=> Enzyme N6-(lipoyl)lysine + NADH + H+ (R07618, EC 1.8.1.4). Catalysed by dihydrolipoyl dehydrogenase: HNO52_03350, lpdA (HNO52_06715), HNO52_16875.
* Propanoate <=> Propanoyl-CoA. Acetyl-CoA + Propanoate <=> Acetate + Propanoyl-CoA (R00928, EC 2.8.3.1). Catalysed by propionate CoA-transferase: HNO52_07180, HNO52_18850.
* Propanoate <=> Propanoyl phosphate. ATP + Propanoate <=> ADP + Propanoyl phosphate (R01353, EC 2.7.2.1). Catalysed by acetate kinase: HNO52_06230, HNO52_08435.
* Propenoyl-CoA => Propanoyl-CoA. Propanoyl-CoA + NADP+ <=> Propenoyl-CoA + NADPH + H+ (R00919, EC 1.3.1.-). Catalysed by acrylyl-CoA reductase (NADPH): HNO52_08590.
* 3-Oxopropanoate <=> beta-Alanine. L-Alanine + 3-Oxopropanoate <=> Pyruvate + beta-Alanine (R00907, EC 2.6.1.18). Catalysed by beta-alanine--pyruvate transaminase: HNO52_09335.
* beta-Alanine <=> 3-Oxopropanoate. beta-Alanine + 2-Oxoglutarate <=> 3-Oxopropanoate + L-Glutamate (R00908, EC 2.6.1.19). Catalysed by 4-aminobutyrate aminotransferase: gabT (HNO52_06840).
* Acetyl-CoA => Malonyl-CoA. ATP + Acetyl-CoA + HCO3- <=> ADP + Orthophosphate + Malonyl-CoA (R00742, EC 6.4.1.2). Catalysed by acetyl-CoA carboxylase, biotin carboxylase subunit: HNO52_12950, accC (HNO52_13075); acetyl-CoA carboxylase carboxyl transferase subunit alpha: accA (HNO52_02655); acetyl-CoA carboxylase carboxyl transferase subunit beta: HNO52_12625; acetyl-CoA carboxylase biotin carboxyl carrier protein: HNO52_13070.
* Malonyl-CoA => Acetyl-CoA. Malonyl-CoA <=> Acetyl-CoA + CO2 (R00233, EC 4.1.1.9). Catalysed by malonyl-CoA decarboxylase: HNO52_16695.
* (S)-Methylmalonate semialdehyde => Propanoyl-CoA. (S)-Methylmalonate semialdehyde + CoA + NAD+ <=> Propanoyl-CoA + CO2 + NADH + H+ (R00935, EC 1.2.1.27). Catalysed by malonate-semialdehyde dehydrogenase (acetylating) / methylmalonate-semialdehyde dehydrogenase: HNO52_02000, HNO52_09330, HNO52_16575.
* Succinate <=> Succinyl-CoA. ATP + Succinate + CoA <=> ADP + Orthophosphate + Succinyl-CoA (R00405, EC 6.2.1.5). Catalysed by succinyl-CoA synthetase alpha subunit: sucD (HNO52_06725); succinyl-CoA synthetase beta subunit: sucC (HNO52_06720).
* Glycerone phosphate => Methylglyoxal. Glycerone phosphate <=> Methylglyoxal + Orthophosphate (R01016, EC 4.2.3.3). Catalysed by methylglyoxal synthase: HNO52_19780.
* (S)-Lactate <=> Lactoyl-CoA. Lactoyl-CoA + Propanoate <=> (S)-Lactate + Propanoyl-CoA (R01449, EC 2.8.3.1). Catalysed by propionate CoA-transferase: HNO52_07180, HNO52_18850.

Modules complete in this genome
* Methylcitrate cycle (M00982)
